A KEGG organism pathway
Organism: Aneurinibacillus sp. XH2 (Prokaryotes > Bacteria > Bacilli > Aneurinibacillus)
Derived from the reference map by orthology, which does not show that the pathway is active here.

Reaction sequence 1:
(1) L-Serine <=> O-Acetyl-L-serine. L-Serine + Acetyl-CoA <=> O-Acetyl-L-serine + CoA (R00586, EC 2.3.1.30). Catalysed by serine O-acetyltransferase: ACH33_17965.
(2) O-Acetyl-L-serine + Hydrogen sulfide => L-Cysteine. O-Acetyl-L-serine + Hydrogen sulfide <=> L-Cysteine + Acetate (R00897, EC 2.5.1.47). Catalysed by cysteine synthase: ACH33_18135.

Reaction sequence 2 (genes listed for only part of it):
(1) L-Methionine => S-Adenosyl-L-methionine. Orthophosphate + Diphosphate + S-Adenosyl-L-methionine <=> ATP + L-Methionine + H2O (R00177, EC 2.5.1.6). Catalysed by S-adenosylmethionine synthetase: ACH33_01925.
(2) S-Adenosyl-L-methionine => S-Adenosylmethioninamine. S-Adenosyl-L-methionine + H+ <=> S-Adenosylmethioninamine + CO2 (R00178, EC 4.1.1.50). Catalysed by S-adenosylmethionine decarboxylase: ACH33_06560, ACH33_09350.
(3) S-Adenosylmethioninamine => 5'-Methylthioadenosine. S-Adenosylmethioninamine + Putrescine <=> 5'-Methylthioadenosine + Spermidine (R01920, EC 2.5.1.16). Catalysed by spermidine synthase: ACH33_00815, ACH33_01175.
(4) 5'-Methylthioadenosine => 5-Methylthio-D-ribose. 5'-Methylthioadenosine + H2O <=> Adenine + 5-Methylthio-D-ribose (R01401, EC 3.2.2.9). Catalysed by adenosylhomocysteine nucleosidase: ACH33_13825.
(5) 5-Methylthio-D-ribose => S-Methyl-5-thio-D-ribose 1-phosphate. ATP + 5-Methylthio-D-ribose <=> ADP + S-Methyl-5-thio-D-ribose 1-phosphate (R04143, EC 2.7.1.100). Catalysed by 5-methylthioribose kinase: mtnK (ACH33_03395).
- Alternative to steps 4-5: 5'-Methylthioadenosine => S-Methyl-5-thio-D-ribose 1-phosphate. 5'-Methylthioadenosine + Orthophosphate <=> Adenine + S-Methyl-5-thio-D-ribose 1-phosphate (R01402, EC 2.4.2.28). Catalysed by purine-nucleoside/S-methyl-5'-thioadenosine phosphorylase / adenosine deaminase: ACH33_06795.
(6) S-Methyl-5-thio-D-ribose 1-phosphate <=> S-Methyl-5-thio-D-ribulose 1-phosphate (R04420, EC 5.3.1.23). Catalysed by methylthioribose-1-phosphate isomerase: mtnA (ACH33_13600).
(7) S-Methyl-5-thio-D-ribulose 1-phosphate => 2,3-Diketo-5-methylthiopentyl-1-phosphate. S-Methyl-5-thio-D-ribulose 1-phosphate <=> 2,3-Diketo-5-methylthiopentyl-1-phosphate + H2O (R07392, EC 4.2.1.109). Catalysed by methylthioribulose-1-phosphate dehydratase: ACH33_15420.
(8) 2,3-Diketo-5-methylthiopentyl-1-phosphate <=> 2-Hydroxy-3-keto-5-methylthiopentenyl-1-phosphate (R07393, EC 5.3.2.5). Catalysed by 2,3-diketo-5-methylthiopentyl-1-phosphate enolase: mtnW (ACH33_15410).
(9) 2-Hydroxy-3-keto-5-methylthiopentenyl-1-phosphate => 1,2-Dihydroxy-5-(methylthio)pent-1-en-3-one. 2-Hydroxy-3-keto-5-methylthiopentenyl-1-phosphate + H2O <=> 1,2-Dihydroxy-5-(methylthio)pent-1-en-3-one + Orthophosphate (R07394, EC 3.1.3.87). Catalysed by 2-hydroxy-3-keto-5-methylthiopentenyl-1-phosphate phosphatase: mtnX (ACH33_15415).
(10) 1,2-Dihydroxy-5-(methylthio)pent-1-en-3-one => 4-Methylthio-2-oxobutanoic acid. 1,2-Dihydroxy-5-(methylthio)pent-1-en-3-one + Oxygen <=> 4-Methylthio-2-oxobutanoic acid + Formate (R07364, EC 1.13.11.54). Catalysed by 1,2-dihydroxy-3-keto-5-methylthiopentene dioxygenase: ACH33_15425.
(11) 4-Methylthio-2-oxobutanoic acid => L-Methionine. Reaction R07396 or R12507. No gene is listed for this step.

Reaction sequence 3 (genes listed for only part of it):
(1) L-Aspartate => 4-Phospho-L-aspartate. ATP + L-Aspartate <=> ADP + 4-Phospho-L-aspartate (R00480, EC 2.7.2.4). Catalysed by aspartate kinase: ACH33_10330, ACH33_03795, ACH33_07550.
(2) 4-Phospho-L-aspartate => L-Aspartate 4-semialdehyde. L-Aspartate 4-semialdehyde + Orthophosphate + NADP+ <=> 4-Phospho-L-aspartate + NADPH + H+ (R02291, EC 1.2.1.11). Catalysed by aspartate-semialdehyde dehydrogenase: ACH33_07545.
(3) L-Aspartate 4-semialdehyde <=> L-Homoserine. L-Homoserine + NAD+ <=> L-Aspartate 4-semialdehyde + NADH + H+ (R01773, EC 1.1.1.3). Catalysed by homoserine dehydrogenase: ACH33_04245, ACH33_09340. Alternatively: L-Homoserine + NADP+ <=> L-Aspartate 4-semialdehyde + NADPH + H+ (R01775, EC 1.1.1.3). Catalysed by homoserine dehydrogenase: ACH33_04245, ACH33_09340.
(4) L-Homoserine <=> O-Succinyl-L-homoserine. Succinyl-CoA + L-Homoserine <=> CoA + O-Succinyl-L-homoserine (R01777, EC 2.3.1.46). Catalysed by homoserine O-acetyltransferase/O-succinyltransferase: ACH33_12575, metX (ACH33_03805).
(5) O-Succinyl-L-homoserine => L-Cystathionine. Reaction R03260. No gene is listed for this step.
(6) From the product of step 3: L-Homoserine => O-Phospho-L-homoserine. ATP + L-Homoserine <=> ADP + O-Phospho-L-homoserine (R01771, EC 2.7.1.39). Catalysed by homoserine kinase: ACH33_04255.
(7) O-Phospho-L-homoserine => L-Cystathionine. Reaction R13363. No gene is listed for this step.
(8) L-Cystathionine => L-Homocysteine. Reaction R01286. No gene is listed for this step.
(9) L-Homocysteine => L-Methionine. 5-Methyltetrahydrofolate + L-Homocysteine <=> Tetrahydrofolate + L-Methionine (R00946, EC 2.1.1.13). Catalysed by 5-methyltetrahydrofolate--homocysteine methyltransferase: ACH33_02685; methionine synthase / methylenetetrahydrofolate reductase (NADH): ACH33_02690.

Reaction sequence 4 (genes listed for only part of it):
(1) L-Methionine => S-Adenosyl-L-methionine. Reaction R00177 (ACH33_01925), as in step 1 of reaction sequence 2.
(2) S-Adenosyl-L-methionine <=> S-Adenosyl-L-homocysteine (R10404, EC 2.1.1.-). Catalysed by putative AdoMet-dependent methyltransferase: ACH33_02830, ACH33_15675.
(3) S-Adenosyl-L-homocysteine => S-Ribosyl-L-homocysteine. S-Adenosyl-L-homocysteine + H2O <=> S-Ribosyl-L-homocysteine + Adenine (R00194, EC 3.2.2.9). Catalysed by adenosylhomocysteine nucleosidase: ACH33_13825.
(4) S-Ribosyl-L-homocysteine => L-Homocysteine. Reaction R01291. No gene is listed for this step.
(5) L-Homocysteine => L-Cystathionine. O-Acetyl-L-serine + L-Homocysteine <=> L-Cystathionine + Acetate (R10305, EC 2.5.1.134). Catalysed by cystathionine beta-synthase (O-acetyl-L-serine): ACH33_03435.
(6) L-Cystathionine <=> L-Cysteine. L-Cystathionine + H2O <=> L-Cysteine + Ammonia + 2-Oxobutanoate (R01001, EC 4.4.1.1). Catalysed by cystathionine gamma-lyase / homocysteine desulfhydrase: ACH33_03440.

Further reactions:
- S-Adenosyl-L-homocysteine => L-Homocysteine. S-Adenosyl-L-homocysteine + H2O <=> Adenosine + L-Homocysteine (R00192, EC 3.13.2.1). Catalysed by adenosylhomocysteinase: ACH33_06675.
- Methanethiol => L-Methionine. O-Acetyl-L-homoserine + Methanethiol <=> L-Methionine + Acetate (R00651, EC 2.5.1.49). Catalysed by O-acetylhomoserine (thiol)-lyase: ACH33_05215.
- 5'-Methylthioadenosine => 5'-S-Methyl-5'-thioinosine. 5'-Methylthioadenosine + H2O <=> 5'-S-Methyl-5'-thioinosine + Ammonia (R09660, EC 3.5.4.31). Catalysed by 5-methylthioadenosine/S-adenosylhomocysteine deaminase: ACH33_12165.
- 1,2-Dihydroxy-5-(methylthio)pent-1-en-3-one => 3-(Methylthio)propanoate. 1,2-Dihydroxy-5-(methylthio)pent-1-en-3-one + Oxygen <=> 3-(Methylthio)propanoate + Formate + CO (R07363, EC 1.13.11.53). Catalysed by 1,2-dihydroxy-3-keto-5-methylthiopentene dioxygenase: ACH33_15425.
- S-Inosyl-L-homocysteine => S-Adenosyl-L-homocysteine. S-Adenosyl-L-homocysteine + H2O <=> S-Inosyl-L-homocysteine + Ammonia (R00193, EC 3.5.4.28). Catalysed by 5-methylthioadenosine/S-adenosylhomocysteine deaminase: ACH33_12165.
- L-Homoserine => O-Acetyl-L-homoserine. Acetyl-CoA + L-Homoserine <=> CoA + O-Acetyl-L-homoserine (R01776, EC 2.3.1.31). Catalysed by homoserine O-acetyltransferase/O-succinyltransferase: ACH33_12575, metX.
- O-Acetyl-L-homoserine => L-Homocysteine. O-Acetyl-L-homoserine + Hydrogen sulfide <=> L-Homocysteine + Acetate (R01287, EC 2.5.1.49). Catalysed by O-acetylhomoserine (thiol)-lyase: ACH33_05215.
- O-Acetyl-L-homoserine => L-Homocysteine. O-Acetyl-L-homoserine + Thiosulfate + Thioredoxin + H+ <=> L-Homocysteine + Sulfite + Thioredoxin disulfide + Acetate (R02026). Catalysed by O-acetylhomoserine (thiol)-lyase: ACH33_05215.
- 2-Oxobutanoate <=> (S)-2-Aminobutanoate. (S)-2-Aminobutanoate + 2-Oxoglutarate <=> 2-Oxobutanoate + L-Glutamate (R10991, EC 2.6.1.42). Catalysed by branched-chain amino acid aminotransferase: ACH33_11580, ACH33_04265.
- L-Cysteine <=> Pyruvate. L-Cysteine + H2O <=> Hydrogen sulfide + Pyruvate + Ammonia (R00782, EC 4.4.1.1). Catalysed by cystathionine gamma-lyase / homocysteine desulfhydrase: ACH33_03440.
- 3-Sulfino-L-alanine => 3-Sulfinylpyruvate. 3-Sulfino-L-alanine + 2-Oxoglutarate <=> 3-Sulfinylpyruvate + L-Glutamate (R02619, EC 2.6.1.1). Catalysed by aspartate aminotransferase: ACH33_12135.
- Mercaptopyruvate => Pyruvate. Mercaptopyruvate + Thioredoxin <=> Hydrogen sulfide + Pyruvate + Thioredoxin disulfide (R03105, EC 2.8.1.2). Catalysed by thiosulfate/3-mercaptopyruvate sulfurtransferase: ACH33_12100.
- L-Cysteine <=> Mercaptopyruvate. L-Cysteine + 2-Oxoglutarate <=> Mercaptopyruvate + Glutamate (R00896, EC 2.6.1.1). Catalysed by aspartate aminotransferase: ACH33_12135.
- L-Cysteate <=> 3-Sulfopyruvate. L-Cysteate + 2-Oxoglutarate <=> 3-Sulfopyruvate + L-Glutamate (R02433, EC 2.6.1.1). Catalysed by aspartate aminotransferase: ACH33_12135.
- L-Cystine => Thiocysteine. L-Cystine + H2O <=> Pyruvate + Ammonia + Thiocysteine (R02408, EC 4.4.1.1). Catalysed by cystathionine gamma-lyase / homocysteine desulfhydrase: ACH33_03440.
- L-Serine => Dehydroalanine. L-Serine <=> Dehydroalanine + H2O (R00590, EC 4.3.1.17). Catalysed by L-serine dehydratase: ACH33_06980, ACH33_06985.
- O-Phospho-L-serine <=> 3-Phosphonooxypyruvate. O-Phospho-L-serine + 2-Oxoglutarate <=> 3-Phosphonooxypyruvate + L-Glutamate (R04173, EC 2.6.1.52). Catalysed by phosphoserine aminotransferase: ACH33_09520.
- 3-Phosphonooxypyruvate <=> 3-Phospho-D-glycerate. 3-Phospho-D-glycerate + NAD+ <=> 3-Phosphonooxypyruvate + NADH + H+ (R01513, EC 1.1.1.95). Catalysed by D-3-phosphoglycerate dehydrogenase / 2-oxoglutarate reductase: ACH33_12640.
- O-Phospho-L-serine => L-Cysteine. O-Phospho-L-serine + Hydrogen sulfide <=> L-Cysteine + Orthophosphate (R07274, EC 2.5.1.47). Catalysed by cysteine synthase: ACH33_18135.
- L-Methionine S-oxide => L-Methionine. L-Methionine + Thioredoxin disulfide + H2O <=> L-Methionine S-oxide + Thioredoxin (R02025, EC 1.8.4.14). Catalysed by L-methionine (R)-S-oxide reductase: ACH33_02920.
- (2R)-3-Sulfolactate <=> 3-Sulfopyruvate. (2R)-3-Sulfolactate + NAD+ <=> 3-Sulfopyruvate + NADH + H+ (R07136, EC 1.1.1.37). Catalysed by malate dehydrogenase: ACH33_14725.

Compounds on the reference map, across all species:
S-Adenosyl-L-methionine; S-Adenosyl-L-homocysteine; Pyruvate; L-Alanine; L-Aspartate; Glutathione; Sulfate; L-Serine; L-Methionine; Sulfite; L-Cysteine; 2-Oxobutanoate; L-Homocysteine; 5'-Methylthioadenosine; 3-Phospho-D-glycerate; L-Homoserine; Hydrogen sulfide; Methanethiol; L-Aspartate 4-semialdehyde; L-Cystine; L-Cysteate; 3-Sulfino-L-alanine; D-Cysteine; Mercaptopyruvate; O-Acetyl-L-serine; O-Phospho-L-serine; O-Acetyl-L-homoserine; O-Succinyl-L-homoserine; S-Adenosylmethioninamine; 4-Methylthio-2-oxobutanoic acid; 1-Aminocyclopropane-1-carboxylate; L-Homocystine; Thiocysteine; Dehydroalanine; L-Cystathionine; (S)-2-Aminobutanoate; L-Methionine S-oxide; 4-Phospho-L-aspartate; 5-Methylthio-D-ribose; N-Formylmethionine; 3-Phosphonooxypyruvate; S-Inosyl-L-homocysteine; S-Ribosyl-L-homocysteine; S-Methyl-5-thio-D-ribose 1-phosphate; S-Methyl-5-thio-D-ribulose 1-phosphate; Nicotianamine; Aminoacyl-L-methionine; S-Glutathionyl-L-cysteine; 3-Sulfinylpyruvate; 3-Sulfopyruvate; 3-Mercaptolactate; S-Sulfo-L-cysteine; Ethylene; 3-(Methylthio)propanoate; Sulfur dioxide; 1-Deoxy-D-xylulose 5-phosphate; HSO3-; (S)-3-Sulfolactate; (2R)-3-Sulfolactate; 1,2-Dihydroxy-5-(methylthio)pent-1-en-3-one; 2,3-Diketo-5-methylthiopentyl-1-phosphate; 2-Hydroxy-3-keto-5-methylthiopentenyl-1-phosphate; N-Acyl-L-homoserine lactone; 5'-S-Methyl-5'-thioinosine; gamma-L-Glutamyl-L-2-aminobutyrate; Ophthalmate; S-Methyl-1-thio-D-xylulose 5-phosphate

The pathway described above: Cysteine and methionine metabolism - Aneurinibacillus sp. XH2
KEGG pathway anx00270
Class: Metabolism > Amino acid metabolism

Cysteine and methionine are sulfur-containing amino acids. Cysteine is synthesized from serine through different pathways in different organism groups. In bacteria and plants, cysteine is converted from serine (via acetylserine) by transfer of hydrogen sulfide. In animals, methionine-derived homocysteine is used as sulfur source and its condensation product with serine (cystathionine) is converted to cysteine. Cysteine is metabolized to pyruvate in multiple routes. Methionine is an essential amino acid, which animals cannot synthesize. In bacteria and plants, methionine is synthesized from aspartate. S-Adenosylmethionine (SAM), synthesized from methionine and ATP, is a methyl group donor in many important transfer reactions including DNA methylation for regulation of gene expression. SAM may also be used to regenerate methionine in the methionine salvage pathway.

Modules complete in this genome:
- Cysteine biosynthesis, serine => cysteine (M00021)

Related pathways:
- Glycolysis / Gluconeogenesis; Alanine, aspartate and glutamate metabolism; Glycine, serine and threonine metabolism; Valine, leucine and isoleucine biosynthesis; Taurine and hypotaurine metabolism; Glutathione metabolism; Pyruvate metabolism; Propanoate metabolism; Pantothenate and CoA biosynthesis; Terpenoid backbone biosynthesis; Sulfur metabolism
